Pathway: Neuroactive ligand-receptor interaction - Rhopilema esculentum
KEGG pathway res04080
Organism: Rhopilema esculentum (Eukaryotes > Animals > other Eumetazoa > Cnidarians)
Genes are placed on KEGG's reference pathway by orthology. The organism may not use every step.
Only part of this genome's gene assignments is listed here.
Class: Environmental Information Processing > Signaling molecules and interaction

[Interactions and regulation (reference wiring, genes placed by orthology)]
- Acetylcholine activates 135682465 [CHRM1]/135688451 [CHRM5].
- L-Adrenaline/L-Noradrenaline activates 135684644 [ADRA1A] group (135684644 [ADRA1A], 135685099 [ADRA1A], 135686367 [ADRA1A], 135689461 [ADRA1A], 135689322 [ADRB1], 135684878 [ADRB2], 135685586 [ADRB2], 135694879 [ADRB2], 135687973 [ADRB3]).
- Dopamine activates 135688355 [DRD2]/135693476 [DRD2]/135689892 [DRD1N].
- Anandamide/2-Arachidonoylglycerol activates 135690638 [CNR1]/135693801 [CNR2].
- Acetylcholine activates 135691721 [CHRNA2]/135680912 [CHRNA5]/135693388 [CHRNB3].
- Serotonin activates 135685084 [HTR1]/135696314 [HTR2]/135691447 [HTR7].
- Histamine activates 135696164 [HRH2].
- ATP/UTP/ADP activates 135683197 [P2RX4].
- L-Glutamate activates 135696180 [GRIA2]/135689494 [GRIK1].
- L-Aspartate activates 135696180 [GRIA2]/135689494 [GRIK1].
- L-Cysteate activates 135696180 [GRIA2]/135689494 [GRIK1].
- L-Homocysteic acid activates 135696180 [GRIA2]/135689494 [GRIK1].
- 1-Acyl-sn-glycerol 3-phosphate activates 135681577 [LPAR1].
- Glycine activates 135686797 [GLRA1]/135690489 [GLRA2]/135690582 [GLRA2].
- beta-Alanine activates 135686797 [GLRA1]/135690489 [GLRA2]/135690582 [GLRA2].
- Taurine activates 135686797 [GLRA1]/135690489 [GLRA2]/135690582 [GLRA2].
- Bombesin activates 135695740 [BRS3].
- Morphine activates 135682902 [OPRK1]/135694857 [OPRL1].
- Endomorphin-1/Endomorphin-2 activates 135682902 [OPRK1]/135694857 [OPRL1].
- L-Glutamate/L-Aspartate/L-Cysteate activates 135683971 [GRM2] group (135683971 [GRM2], 135684861 [GRM2], 135685389 [GRM2], 135689119 [GRM2], 135685483 [GRM3], 135689466 [GRM3], 135690101 [GRM3], 135688728 [GRM7]).
- Adenosine activates 135685708 [ADORA2A] group (135685708 [ADORA2A], 135688542 [ADORA2A], 135690080 [ADORA2A], 135692268 [ADORA2A], 135694775 [ADORA2A], 135682699 [ADORA2B], 135683885 [ADORA2B]).
- Progesterone activates 135686839 [PGRMC1_2].
- Progesterone activates 135686839 [PGRMC1_2].

[Genes]
- 135693236: prostasin-like [K01312; EC 3.4.21.4]
- 135685404: prothrombin-like isoform X1 [K01313; EC 3.4.21.5]
- 135685582: granzyme A-like [K01352; EC 3.4.21.78]
- 135685466: C5a anaphylatoxin chemotactic receptor 1 [K04010]
- 135682465: muscarinic acetylcholine receptor M1 [K04129]
- 135688451: muscarinic acetylcholine receptor M5 [K04133]
- 135684644: alpha-1A adrenergic receptor-like [K04135]
- 135685099: alpha-1A adrenergic receptor-like [K04135]
- 135686367: alpha-1A adrenergic receptor-like [K04135]
- 135689461: alpha-1A adrenergic receptor-like [K04135]
- 135689322: opsin-3-like [K04141]
- 135684878: tyramine receptor Ser-2-like [K04142]
- 135685586: adenosine receptor A3-like [K04142]
- 135694879: melanopsin-like [K04142]
- 135687973: adrenergic receptor beta-3 [K04143]
- 135688355: D(2)-like dopamine receptor [K04145]
- 135693476: D(3) dopamine receptor-like [K04145]
- 135689892: dopamine receptor D1-like [K04148]
- 135696164: probable G-protein coupled receptor No9 [K04150]
- 135685084: octopamine receptor beta-1R-like [K04153]
- 135696314: 5-hydroxytryptamine receptor 2 [K04157]
- 135691447: 5-hydroxytryptamine receptor 7 [K04163]
- 135695740: bombesin receptor subtype-3 [K04170]
- 135692828: apelin receptor [K04174]
- 135694913: G protein-coupled receptor 83 [K04210]
- 135682902: kappa-type opioid receptor [K04214]
- 135694857: nociceptin receptor [K04216]
- 135682380: galanin receptor 1 [K04230]
- 135692267: urotensin-2 receptor-like [K04241]
- 135685708: dopamine D2-like receptor [K04266]
- 135688542: octopamine receptor-like [K04266]
- 135690080: octopamine receptor Oamb-like [K04266]
- 135692268: adenosine receptor A2a-like [K04266]
- 135694775: adenosine receptor A2a-like [K04266]
- 135682699: adenosine receptor A2b-like [K04267]
- 135683885: adrenocorticotropic hormone receptor-like [K04267]
- 135690638: cannabinoid receptor 1 [K04277]
- 135693801: cannabinoid receptor 2 [K04278]
- 135695115: gonadotropin-releasing hormone receptor [K04280]
- 135681577: lysophosphatidic acid receptor 1 [K04289]
- 135686204: prolactin releasing hormone receptor [K04314]
- 135683971: metabotropic glutamate receptor 8-like isoform X1 [K04605]
- 135684861: metabotropic glutamate receptor 3-like [K04605]
- 135685389: metabotropic glutamate receptor 3-like [K04605]
- 135689119: metabotropic glutamate receptor-like [K04605]
- 135685483: metabotropic glutamate receptor 7-like [K04606]
- 135689466: metabotropic glutamate receptor-like isoform X1 [K04606]
- 135690101: extracellular calcium-sensing receptor-like [K04606]
- 135688728: metabotropic glutamate receptor 8-like [K04609]
- 135691721: nicotinic acetylcholine receptor alpha-2 [K04804]
- 135680912: nicotinic acetylcholine receptor alpha-5 [K04807]
- 135693388: nicotinic acetylcholine receptor beta-3 [K04814]
- 135686797: glycine receptor subunit alpha-1-like [K05193]
- 135690489: glycine receptor subunit alpha-2-like [K05194]
- 135690582: glycine receptor subunit alpha-2-like [K05194]
- 135696180: glutamate receptor 2 [K05198]
- 135689494: glutamate receptor, ionotropic kainate 1 [K05201]
- 135683197: P2X purinoceptor 4 [K05218]
- 135691364: motilin receptor [K05266]
- 135686839: membrane-associated progesterone receptor component 2-like [K17278]
